# Redox homeostasis > thiol-based redox regulation > thioredoxin reductase activities > NADPH-dependent thioredoxin reductase

Organism: Tripterygium wilfordii
Source: MapMan bin assignment (PLAZA 5.0)

Genes assigned to this bin (2):
- TWI77G0056
- TWI81G0386

Identifier: 10.4.1.1
Parent bin: Redox homeostasis > thiol-based redox regulation > thioredoxin reductase activities
